# Glyoxylate and dicarboxylate metabolism - Thioclava nitratireducens
KEGG pathway thw00630
Organism: Thioclava nitratireducens (Prokaryotes > Bacteria > Alphaproteobacteria > Thioclava)
Derived from the reference map by orthology, which does not show that the pathway is active here.
Class: Metabolism > Carbohydrate metabolism

Propanoyl-CoA metabolism, propanoyl-CoA => succinyl-CoA (module M00741, complete in this genome)
(1) Propanoyl-CoA => (S)-Methylmalonyl-CoA. ATP + Propanoyl-CoA + HCO3- <=> ADP + Orthophosphate + (S)-Methylmalonyl-CoA (R01859, EC 6.4.1.3). Catalysed by propionyl-CoA carboxylase alpha subunit: BMG03_13590; propionyl-CoA carboxylase beta subunit: BMG03_13610.
(2) (S)-Methylmalonyl-CoA => (R)-Methylmalonyl-CoA. (R)-Methylmalonyl-CoA <=> (S)-Methylmalonyl-CoA (R02765, EC 5.1.99.1). Catalysed by methylmalonyl-CoA/ethylmalonyl-CoA epimerase: BMG03_16295.
(3) (R)-Methylmalonyl-CoA <=> Succinyl-CoA (R00833, EC 5.4.99.2). Catalysed by methylmalonyl-CoA mutase: BMG03_13580.

Ethylmalonyl pathway (module M00373, partly present)
(1) Acetyl-CoA => Acetoacetyl-CoA. 2 Acetyl-CoA <=> CoA + Acetoacetyl-CoA (R00238, EC 2.3.1.9). Catalysed by acetyl-CoA C-acetyltransferase: BMG03_00645, BMG03_00750, BMG03_09210, BMG03_17205, BMG03_18515.
(2) Acetoacetyl-CoA => (R)-3-Hydroxybutanoyl-CoA. (R)-3-Hydroxybutanoyl-CoA + NADP+ <=> Acetoacetyl-CoA + NADPH + H+ (R01977, EC 1.1.1.36). Catalysed by acetoacetyl-CoA reductase: BMG03_17210.
(3) (R)-3-Hydroxybutanoyl-CoA => Crotonoyl-CoA. (R)-3-Hydroxybutanoyl-CoA <=> Crotonoyl-CoA + H2O (R03027, EC 4.2.1.55). Catalysed by 3-hydroxybutyryl-CoA dehydratase: BMG03_08540.
(4) Crotonoyl-CoA => (2S)-Ethylmalonyl-CoA. (2S)-Ethylmalonyl-CoA + NADP+ <=> Crotonoyl-CoA + CO2 + NADPH + H+ (R09291, EC 1.3.1.85). Catalysed by crotonyl-CoA carboxylase/reductase: BMG03_18280.
(5) (2S)-Ethylmalonyl-CoA <=> (2R)-Ethylmalonyl-CoA (R09979, EC 5.1.99.1). Catalysed by methylmalonyl-CoA/ethylmalonyl-CoA epimerase: BMG03_16295.
(6) (2R)-Ethylmalonyl-CoA <=> (2S)-Methylsuccinyl-CoA (R09292, EC 5.4.99.63). Catalysed by ethylmalonyl-CoA mutase: BMG03_18270.
(7) (2S)-Methylsuccinyl-CoA => 2-Methylfumaryl-CoA. Reaction R09293. No gene is listed for this step.
(8) 2-Methylfumaryl-CoA => L-erythro-3-Methylmalyl-CoA. L-erythro-3-Methylmalyl-CoA <=> 2-Methylfumaryl-CoA + H2O (R05076, EC 4.2.1.148). Catalysed by 2-methylfumaryl-CoA hydratase: BMG03_06685.
(9) L-erythro-3-Methylmalyl-CoA => Propanoyl-CoA + Glyoxylate. Propanoyl-CoA + Glyoxylate <=> L-erythro-3-Methylmalyl-CoA (R00934, EC 4.1.3.24). Catalysed by malyl-CoA/(S)-citramalyl-CoA lyase: BMG03_17130.
(10) Glyoxylate <=> L-Malyl-CoA. L-Malyl-CoA <=> Acetyl-CoA + Glyoxylate (R00473, EC 4.1.3.24). Catalysed by malyl-CoA/(S)-citramalyl-CoA lyase: BMG03_17130.
(11) L-Malyl-CoA => (S)-Malate. L-Malyl-CoA + H2O <=> (S)-Malate + CoA (R10612, EC 3.1.2.30). Catalysed by (3S)-malyl-CoA thioesterase: BMG03_06670.
(12) From the product of step 9: Propanoyl-CoA => (S)-Methylmalonyl-CoA. Reaction R01859 (BMG03_13590, BMG03_13610), as in step 1 of module M00741.
(13) (S)-Methylmalonyl-CoA => (R)-Methylmalonyl-CoA. Reaction R02765 (BMG03_16295), as in step 2 of module M00741.
(14) (R)-Methylmalonyl-CoA => Succinyl-CoA. Reaction R00833 (BMG03_13580), as in step 3 of module M00741.

Glyoxylate cycle (module M00012, partly present)
(1) Acetyl-CoA + Oxaloacetate <=> Citrate. Citrate + CoA <=> Acetyl-CoA + H2O + Oxaloacetate (R00351, EC 2.3.3.1). Catalysed by citrate synthase: BMG03_14360.
(2) Citrate <=> cis-Aconitate. Citrate <=> cis-Aconitate + H2O (R01325, EC 4.2.1.3). Catalysed by aconitate hydratase A / 2-methylisocitrate dehydratase: BMG03_12295.
(3) cis-Aconitate <=> Isocitrate. Isocitrate <=> cis-Aconitate + H2O (R01900, EC 4.2.1.3). Catalysed by aconitate hydratase A / 2-methylisocitrate dehydratase: BMG03_12295.
(4) Isocitrate => Glyoxylate. Reaction R00479. No gene is listed for this step.
(5) Acetyl-CoA + Glyoxylate => (S)-Malate. (S)-Malate + CoA <=> Acetyl-CoA + H2O + Glyoxylate (R00472, EC 2.3.3.9). Catalysed by malate synthase: BMG03_13445. Alternatively: Reaction R00473 (BMG03_17130), as in step 10 of module M00373. Then: Reaction R10612 (BMG03_06670), as in step 11 of module M00373.
(6) (S)-Malate <=> Oxaloacetate. (S)-Malate + NAD+ <=> Oxaloacetate + NADH + H+ (R00342, EC 1.1.1.37). Catalysed by malate dehydrogenase: BMG03_03940, BMG03_06655.

Further reactions
D-Ribulose 1,5-bisphosphate => 2-Phosphoglycolate + 3-Phospho-D-glycerate. D-Ribulose 1,5-bisphosphate + Oxygen <=> 3-Phospho-D-glycerate + 2-Phosphoglycolate (R03140, EC 4.1.1.39). Catalysed by ribulose-bisphosphate carboxylase large chain: rbcL (BMG03_10895); ribulose-bisphosphate carboxylase small chain: BMG03_10900.
2-Phosphoglycolate => Glycolate. 2-Phosphoglycolate + H2O <=> Glycolate + Orthophosphate (R01334, EC 3.1.3.18). Catalysed by phosphoglycolate phosphatase: BMG03_03910, BMG03_08165, BMG03_10935, BMG03_16740.
Glycolate + Oxygen <=> Glyoxylate + Hydrogen peroxide (R00475, EC 1.1.3.15). Catalysed by glycolate dehydrogenase FAD-linked subunit: BMG03_14725; glycolate dehydrogenase FAD-binding subunit: BMG03_14720; glycolate dehydrogenase iron-sulfur subunit: BMG03_14715.
Hydrogen peroxide => Oxygen. 2 Hydrogen peroxide <=> Oxygen + 2 H2O (R00009, EC 1.11.1.6). Catalysed by catalase: BMG03_05960.
Glycine => L-Serine. 5,10-Methylenetetrahydrofolate + Glycine + H2O <=> Tetrahydrofolate + L-Serine (R00945, EC 2.1.2.1). Catalysed by glycine hydroxymethyltransferase: glyA (BMG03_17365).
Hydroxypyruvate => D-Glycerate. D-Glycerate + NAD+ <=> Hydroxypyruvate + NADH + H+ (R01388, EC 1.1.1.26, 1.1.1.81). Catalysed by glyoxylate reductase: BMG03_16360; glyoxylate/hydroxypyruvate reductase: BMG03_15900.
Hydroxypyruvate => D-Glycerate. D-Glycerate + NADP+ <=> Hydroxypyruvate + NADPH + H+ (R01392, EC 1.1.1.79, 1.1.1.81). Catalysed by glyoxylate/hydroxypyruvate reductase: BMG03_15900.
Glycine => Ammonia. Glycine + Tetrahydrofolate + NAD+ <=> 5,10-Methylenetetrahydrofolate + Ammonia + CO2 + NADH + H+ (R01221, EC 1.4.1.27). Catalysed by glycine cleavage system P protein (glycine dehydrogenase): BMG03_06955; dihydrolipoyl dehydrogenase: BMG03_06615, BMG03_07570, BMG03_08915; glycine cleavage system T protein (aminomethyltransferase): gcvT (BMG03_06945); glycine cleavage system H protein: BMG03_06950.
Formate <=> CO2. Formate + NAD+ <=> H+ + CO2 + NADH (R00519, EC 1.17.1.9). Catalysed by formate dehydrogenase major subunit: BMG03_04225, BMG03_17465; formate dehydrogenase iron-sulfur subunit: BMG03_04220, BMG03_17470; formate dehydrogenase subunit delta: BMG03_04230, BMG03_17455; formate dehydrogenase subunit gamma: BMG03_04215, BMG03_17475.
Glycolate <=> Glyoxylate. Glycolate + NADP+ <=> Glyoxylate + NADPH + H+ (R00465, EC 1.1.1.79). Catalysed by glyoxylate/hydroxypyruvate reductase: BMG03_15900.
Glycolate => Glyoxylate. Glycolate + Acceptor <=> Glyoxylate + Reduced acceptor (R00476, EC 1.1.99.14). Catalysed by glycolate dehydrogenase FAD-linked subunit: BMG03_14725; glycolate dehydrogenase FAD-binding subunit: BMG03_14720; glycolate dehydrogenase iron-sulfur subunit: BMG03_14715.
Glycolate <=> Glyoxylate. Glycolate + NAD+ <=> Glyoxylate + NADH + H+ (R00717, EC 1.1.1.26). Catalysed by glyoxylate reductase: BMG03_16360.
L-Glutamate => L-Glutamine. ATP + L-Glutamate + Ammonia <=> ADP + Orthophosphate + L-Glutamine (R00253, EC 6.3.1.2). Catalysed by glutamine synthetase: BMG03_01700, BMG03_06880, BMG03_12215, BMG03_16460.
D-Glycerate <=> 2-Hydroxy-3-oxopropanoate. D-Glycerate + NAD+ <=> 2-Hydroxy-3-oxopropanoate + NADH + H+ (R01745, EC 1.1.1.60). Catalysed by 2-hydroxy-3-oxopropionate reductase: BMG03_04860.
D-Glycerate <=> 2-Hydroxy-3-oxopropanoate. D-Glycerate + NADP+ <=> 2-Hydroxy-3-oxopropanoate + NADPH + H+ (R01747, EC 1.1.1.60). Catalysed by 2-hydroxy-3-oxopropionate reductase: BMG03_04860.
D-Glycerate => 2-Phospho-D-glycerate. D-Glycerate + ATP <=> 2-Phospho-D-glycerate + ADP (R08572, EC 2.7.1.165). Catalysed by glycerate 2-kinase: BMG03_14445.
Acetate => Acetyl-CoA. ATP + Acetate + CoA <=> AMP + Diphosphate + Acetyl-CoA (R00235, EC 6.2.1.1). Catalysed by acetyl-CoA synthetase: BMG03_09505, BMG03_11930, BMG03_16685.
N-Formylderivatives => Formate. 10-Formyltetrahydrofolate + H2O <=> Formate + Tetrahydrofolate (R00944, EC 3.5.1.10). Catalysed by formyltetrahydrofolate deformylase: BMG03_07095.
meso-Tartaric acid <=> 2-Hydroxy-3-oxosuccinate. meso-Tartaric acid + NAD+ <=> 2-Hydroxy-3-oxosuccinate + NADH + H+ (R02545, EC 1.1.1.93). Catalysed by tartrate dehydrogenase/decarboxylase / D-malate dehydrogenase: BMG03_05525.
(R,R)-Tartaric acid <=> 2-Hydroxy-3-oxosuccinate. (R,R)-Tartaric acid + NAD+ <=> 2-Hydroxy-3-oxosuccinate + NADH + H+ (R06180, EC 1.1.1.93). Catalysed by tartrate dehydrogenase/decarboxylase / D-malate dehydrogenase: BMG03_05525.

Compounds on the reference map, across all species
Oxygen; CO2; Ammonia; Pyruvate; Acetyl-CoA; L-Glutamate; 2-Oxoglutarate; Hydrogen peroxide; Acetate; Oxaloacetate; Glycine; Succinate; Glyoxylate; Formate; L-Glutamine; L-Serine; Succinyl-CoA; Propanoyl-CoA; Glycerone phosphate; Butanoyl-CoA; (S)-Malate; Citrate; Glycolate; Hydroxypyruvate; 3-Phospho-D-glycerate; Oxalate; D-Glycerate; Glycolaldehyde; Isocitrate; Oxalyl-CoA; Acetoacetyl-CoA; cis-Aconitate; meso-Tartaric acid; 2-Phospho-D-glycerate; (S)-Methylmalonyl-CoA; Formyl-CoA; Crotonoyl-CoA; Pentanoyl-CoA; (R,R)-Tartaric acid; Dihydroxyfumarate; 2-Phosphoglycolate; 4-Hydroxy-2-oxoglutarate; 2-Hydroxy-3-oxopropanoate; D-Ribulose 1,5-bisphosphate; (R)-Methylmalonyl-CoA; Ethylene glycol; Mesaconate; 3-Ethylmalate; 3-Oxalomalate; 3-Propylmalate; Formyl phosphate; 2-Hydroxy-3-oxoadipate; 2-Hydroxy-3-oxosuccinate; trans-2,3-Epoxysuccinate; (R)-3-Hydroxybutanoyl-CoA; L-threo-3-Methylaspartate; L-Malyl-CoA; L-erythro-3-Methylmalyl-CoA; 2-Methylfumaryl-CoA; N-Formylderivatives; (2S)-Ethylmalonyl-CoA; (2S)-Methylsuccinyl-CoA; (2R)-Ethylmalonyl-CoA; D-Ribulose 1-phosphate

Modules complete in this genome
Propanoyl-CoA metabolism, propanoyl-CoA => succinyl-CoA (M00741)
Glycine cleavage system (M00621)

Related pathways
Glycolysis / Gluconeogenesis; Citrate cycle (TCA cycle); Pentose phosphate pathway; Ascorbate and aldarate metabolism; Fatty acid degradation; Purine metabolism; Alanine, aspartate and glutamate metabolism; Glycine, serine and threonine metabolism; Pyruvate metabolism; Carbon fixation by Calvin cycle; Vitamin B6 metabolism; Nitrogen metabolism
